# RNA biosynthesis > transcriptional regulation > AP2/ERF  transcription factor superfamily > transcription factor (DREB)

Organism: Durio zibethinus
Source: MapMan bin assignment (PLAZA 5.0)

Genes assigned to this bin (83):
Duzib128G0578 Duzib187G0477 Duzib093G0348 Duzib268G1214 Duzib116G0415 Duzib084G0416 Duzib205G0443 Duzib106G1556 Duzib187G0649 Duzib052G0967 Duzib068G0758 Duzib192G0434 Duzib168G2255 Duzib187G0317 Duzib168G1048 Duzib114G0754 Duzib268G0179 Duzib268G0883 Duzib128G0673 Duzib147G0581 Duzib168G2126 Duzib205G0276 Duzib205G1937 Duzib084G0666 Duzib114G0390
Duzib068G0150 Duzib116G0733 Duzib128G0700 Duzib093G0474 Duzib160G0552 Duzib187G0111 Duzib068G0224 Duzib128G1120 Duzib128G0736 Duzib093G0484 Duzib106G0328 Duzib133G0049 Duzib187G0078 Duzib205G1090 Duzib177G0138 Duzib093G0652 Duzib205G0158 Duzib168G1803 Duzib205G0449 Duzib150G1270 Duzib068G1138 Duzib068G0209 Duzib151G0668 Duzib150G1236 Duzib138G1438
Duzib150G0574 Duzib132G0836 Duzib128G1790 Duzib093G0350 Duzib138G1929 Duzib084G0616 Duzib068G0589 Duzib147G1624 Duzib177G0828 Duzib168G1006 Duzib116G0895 Duzib116G0245 Duzib114G0510 Duzib084G0507 Duzib150G0535 Duzib205G1123 Duzib041G0297 Duzib177G0701 Duzib248G0477 Duzib177G1113 Duzib268G1281 Duzib116G0401 Duzib187G1205 Duzib187G0777 Duzib041G0472
Duzib235G0696 Duzib187G1519 Duzib264G1009 Duzib150G0870 Duzib128G0233 Duzib093G0354 Duzib147G0692 Duzib264G0033

Identifier: 15.5.7.2
Parent bin: RNA biosynthesis > transcriptional regulation > AP2/ERF  transcription factor superfamily
